Organism: Acidihalobacter prosperus. Proteins placed by automatic annotation (unreviewed entries).

Sub-pathway: L-tryptophan from chorismate
Step 1 of 5: anthranilate synthase (EC 4.1.3.27). Genes: trpE (Thpro_022324, A0A1A6C0J3)
  chorismate + L-glutamine = anthranilate + pyruvate + L-glutamate + H(+) [RHEA:21732]
Step 2 of 5: anthranilate phosphoribosyltransferase (EC 2.4.2.18). Genes: trpD (Thpro_022322, A0A1A6C0I5)
  N-(5-phospho-beta-D-ribosyl)anthranilate + diphosphate = 5-phospho-alpha-D-ribose 1-diphosphate + anthranilate [RHEA:11768]
Step 3 of 5: phosphoribosylanthranilate isomerase (EC 5.3.1.24). Genes: trpF (Thpro_023158, A0A1A6C2X4)
  N-(5-phospho-beta-D-ribosyl)anthranilate = 1-(2-carboxyphenylamino)-1-deoxy-D-ribulose 5-phosphate [RHEA:21540]
Step 4 of 5: indole-3-glycerol-phosphate synthase (EC 4.1.1.48). Genes: trpC (Thpro_022321, A0A1A6C0I7)
  1-(2-carboxyphenylamino)-1-deoxy-D-ribulose 5-phosphate + H(+) = (1S,2R)-1-C-(indol-3-yl)glycerol 3-phosphate + CO2 + H2O [RHEA:23476]
Step 5 of 5: tryptophan synthase (EC 4.2.1.20). Genes: trpB (Thpro_023159, A0A1A6C2X8), trpA (Thpro_023160, A0A1A6C2Y7)
  (1S,2R)-1-C-(indol-3-yl)glycerol 3-phosphate + L-serine = D-glyceraldehyde 3-phosphate + L-tryptophan + H2O [RHEA:10532]

Pathway: L-tryptophan biosynthesis (amino-acid biosynthesis) in Acidihalobacter prosperus.
